Coenzyme metabolism > FMN/FAD biosynthesis > FMN hydrolase
Oryza sativa Kitaake, MapMan bin assignment (PLAZA 5.0)

Identifier: 7.10.10
Parent bin: Coenzyme metabolism > FMN/FAD biosynthesis

Genes assigned to this bin (1):
- OsKitaake11g108700
